Clusters of the STRING functional association network
Organism: Roseibium album
Each line gives the genes, then the name.

ptpA, CTQ71566.1, CTQ71568.1, CTQ71571.1, irpA -> Imelysin, and WD40-like Beta Propeller Repeat
stp_1, ydhC_1, bmr3, norM, bcr_1, CTQ70806.1, CTQ70809.1, bcr_2, slyA, CTQ70877.1, typA, sugE, CTQ76801.1, CTQ76806.1, bcr_3, ydhC_2 -> Mixed, incl. Drug resistance transporter Bcr/CmlA subfamily, and Major facilitator superfamily domain
stp_1, ydhC_1, bmr3, norM, bcr_1, CTQ70806.1, CTQ70809.1, sugE, CTQ76801.1, bcr_3, ydhC_2 -> Drug resistance transporter Bcr/CmlA subfamily, and Major Facilitator Superfamily
stp_1, ydhC_1, bmr3, CTQ76801.1, ydhC_2 -> Sugar transporter, conserved site, and Major Facilitator Superfamily
ymfD, soxR_2, CTQ77831.1, CTQ79416.1, yrrB, tetA_2, estB, CTQ79859.1 -> Mixed, incl. DNA alkylation repair enzyme, and Sugar transporter, conserved site
ltrA, CTQ63694.1, CTQ64549.1, CTQ67941.1, CTQ70673.1, CTQ70684.1, CTQ71043.1, CTQ74414.1, CTQ74573.1, CTQ74577.1, CTQ75787.1, CTQ75790.1, CTQ76803.1, CTQ77041.1, CTQ77044.1, CTQ78896.1, CTQ79307.1, CTQ79309.1, CTQ79327.1, CTQ79329.1, CTQ79542.1, CTQ79553.1, serA_3, CTQ80253.1, galD, CTQ80256.1, CTQ80257.1, tctD_2, qseC_2, CTQ80265.1, ifcA_1, cysL_3, CTQ80268.1, CTQ80269.1, CTQ80270.1, CTQ80271.1, CTQ80272.1, CTQ80273.1, CTQ80274.1, CTQ80275.1, CTQ80276.1, CTQ80277.1, CTQ80278.1, CTQ80279.1, CTQ80280.1, CTQ80281.1, CTQ80282.1, CTQ80283.1, ftsH3 -> Mostly uncharacterized, incl. PGBD superfamily, and PAAR motif
ltrA, CTQ63694.1, CTQ74414.1, CTQ74573.1, CTQ74577.1, CTQ76803.1, CTQ77041.1, CTQ77044.1, CTQ78896.1, CTQ79327.1, CTQ79329.1, serA_3, CTQ80253.1, galD, CTQ80256.1, CTQ80257.1, tctD_2, qseC_2, CTQ80265.1, ifcA_1, cysL_3, CTQ80268.1, CTQ80269.1, CTQ80270.1, CTQ80271.1, CTQ80272.1, CTQ80273.1, CTQ80274.1, CTQ80275.1, CTQ80276.1, CTQ80277.1, CTQ80278.1, CTQ80279.1, CTQ80280.1, CTQ80281.1, CTQ80282.1, CTQ80283.1, ftsH3 -> Mostly uncharacterized, incl. PAAR motif, and Reverse transcriptase domain
CTQ74414.1, CTQ74573.1, CTQ74577.1, CTQ76803.1, CTQ78896.1, serA_3, CTQ80253.1, galD, CTQ80256.1, CTQ80257.1, tctD_2, qseC_2, CTQ80265.1, ifcA_1, cysL_3, CTQ80268.1, CTQ80269.1, CTQ80270.1, CTQ80271.1, CTQ80272.1, CTQ80273.1, CTQ80274.1, CTQ80275.1, CTQ80276.1, CTQ80277.1, CTQ80278.1, CTQ80279.1, CTQ80280.1, CTQ80281.1, CTQ80282.1, CTQ80283.1, ftsH3 -> Mostly uncharacterized, incl. PAAR motif, and Bacteriophage T4, Gp19, tail tube
CTQ76803.1, CTQ80268.1, CTQ80269.1, CTQ80270.1, CTQ80271.1, CTQ80272.1, CTQ80273.1, CTQ80274.1, CTQ80275.1, CTQ80276.1, CTQ80277.1, CTQ80278.1, CTQ80279.1, CTQ80280.1, CTQ80281.1, CTQ80282.1, CTQ80283.1, ftsH3 -> Mixed, incl. PAAR motif, and Bacteriophage T4, Gp19, tail tube
CTQ80271.1, CTQ80272.1, CTQ80273.1, CTQ80275.1, CTQ80276.1, CTQ80277.1, CTQ80278.1, CTQ80279.1, CTQ80280.1, CTQ80281.1, CTQ80282.1, CTQ80283.1, ftsH3 -> Mixed, incl. Bacteriophage T4, Gp19, tail tube, and PAAR motif
CTQ80271.1, CTQ80275.1, CTQ80276.1, CTQ80278.1, CTQ80279.1, CTQ80280.1 -> Mixed, incl. IraD/Gp25-like, and Phage tail baseplate hub (GPD)
serA_3, galD, CTQ80256.1, CTQ80257.1, tctD_2, qseC_2 -> Mixed, incl. PrpF protein, and Two-component sensor kinase N-terminal
CTQ64549.1, CTQ67941.1, CTQ70673.1, CTQ70684.1, CTQ71043.1, CTQ75787.1, CTQ75790.1 -> Mixed, incl. Metallopeptidase, catalytic domain superfamily, and Response to host
CTQ64441.1, CTQ64444.1, CTQ65846.1, CTQ65849.1, CTQ65853.1, sigY, apr, sigM_1, CTQ67984.1, sigK, CTQ71867.1, cfa_1, CTQ71944.1, cnrH, CTQ71950.1, CTQ71969.1, CTQ71972.1, CTQ71976.1, CTQ73031.1, sigM_2, CTQ73038.1, csgA_1, CTQ73972.1, yibF_1, sigM_3, CTQ74591.1, sigW_2, CTQ76497.1, CTQ76501.1, CTQ77067.1, yjmB, phrA, CTQ77901.1, sdpR_6, CTQ77905.1, CTQ77907.1, CTQ77909.1, CTQ78750.1, cfa_2, CTQ79294.1, CTQ79296.1, chrR, cfa_3, CTQ80563.1, CTQ80564.1, CTQ80565.1, CTQ80688.1, CTQ80976.1 -> Mixed, incl. RNA polymerase sigma-70 like, and Mycolic acid cyclopropane synthase
CTQ64441.1, CTQ64444.1, CTQ65846.1, CTQ65849.1, CTQ65853.1, sigY, apr, sigM_1, CTQ67984.1, sigK, CTQ71867.1, cfa_1, CTQ73031.1, sigM_2, CTQ73038.1, csgA_1, CTQ73972.1, yibF_1, sigM_3, CTQ74591.1, sigW_2, CTQ76497.1, CTQ76501.1, CTQ77067.1, yjmB, phrA, CTQ77901.1, sdpR_6, CTQ77905.1, CTQ77907.1, CTQ77909.1, CTQ78750.1, cfa_2, CTQ79294.1, CTQ79296.1, chrR, cfa_3, CTQ80563.1, CTQ80564.1, CTQ80565.1, CTQ80688.1, CTQ80976.1 -> Mixed, incl. RNA polymerase sigma-70 like, and Mycolic acid cyclopropane synthase
CTQ64441.1, CTQ64444.1, sigY, apr, sigM_1, CTQ67984.1, sigK, CTQ71867.1, cfa_1, CTQ73031.1, sigM_2, CTQ73038.1, csgA_1, CTQ73972.1, yibF_1, sigM_3, CTQ74591.1, sigW_2, CTQ76497.1, CTQ76501.1, CTQ77067.1, yjmB, phrA, CTQ78750.1, cfa_2, CTQ79294.1, CTQ79296.1, chrR, cfa_3, CTQ80563.1, CTQ80564.1, CTQ80565.1, CTQ80688.1, CTQ80976.1 -> Mixed, incl. RNA polymerase sigma-70 like, and Mycolic acid cyclopropane synthase
CTQ64441.1, CTQ64444.1, sigY, sigK, CTQ71867.1, cfa_1, csgA_1, CTQ73972.1, CTQ77067.1, yjmB, phrA, CTQ78750.1, cfa_2, chrR, cfa_3, CTQ80563.1, CTQ80564.1, CTQ80976.1 -> Mixed, incl. Mycolic acid cyclopropane synthase, and Cryptochrome/DNA photolyase, FAD-binding domain-like superfamily
sigY, sigK, CTQ73972.1, CTQ77067.1, yjmB, phrA, CTQ78750.1, cfa_2, chrR, cfa_3, CTQ80563.1, CTQ80564.1 -> Mixed, incl. Mycolic acid cyclopropane synthase, and RNA polymerase sigma-70 like
CTQ73972.1, CTQ77067.1, yjmB, cfa_3, CTQ80563.1, CTQ80564.1 -> Mixed, incl. Mycolic acid cyclopropane synthase, and Amine oxidase
apr, sigM_1, CTQ67984.1, CTQ73031.1, sigM_2, CTQ73038.1, yibF_1, sigM_3, CTQ74591.1, sigW_2, CTQ76497.1, CTQ76501.1, CTQ80688.1 -> Mixed, incl. RNA polymerase sigma-70 like, and Glutathione S-transferase Omega/Tau-like
apr, sigM_1, CTQ67984.1, CTQ73031.1, sigM_2, CTQ73038.1 -> Mixed, incl. Sigma-70, region 4, and Anti-sigma factor, zinc-finger domain superfamily
CTQ77901.1, sdpR_6, CTQ77905.1, CTQ77907.1, CTQ77909.1 -> Mixed, incl. Nitroreductase-like, and Activator of Hsp90 ATPase homolog 1-like protein
CTQ71944.1, cnrH, CTQ71950.1, CTQ71969.1, CTQ71972.1, CTQ71976.1 -> Mixed, incl. Sigma-70, region 4, and Cell outer membrane
puuB_1, puuB_2, puuA_1, puuA_2, CTQ79699.1 -> Glutamine synthetase, glycine-rich site, and Polyamine catabolic process
CTQ63982.1, CTQ65215.1, CTQ66307.1, CTQ66502.1, yiaV_1, yiaW, CTQ71585.1, nfdA_2, CTQ71854.1, yciB, CTQ72494.1, CTQ72497.1, CTQ73515.1, CTQ73518.1, CTQ73523.1, CTQ73986.1, CTQ74838.1, atsA_1, CTQ74843.1, atsA_2, CTQ74848.1, CTQ74850.1, CTQ76299.1, chaA, CTQ78263.1, CTQ78265.1, CTQ78267.1, gsk, gltS, cpdA_2, CTQ79700.1, CTQ79701.1, CTQ79702.1, CTQ79703.1, CTQ79724.1, CTQ79725.1, CTQ79738.1, aaxA, CTQ79761.1, CTQ79762.1, CTQ79763.1, nfdA_3, cbh, atsA_3, phoK, CTQ80165.1, CTQ80166.1, CTQ80167.1, CTQ80168.1, CTQ80169.1, CTQ80170.1, CTQ80889.1, CTQ80890.1, CTQ80891.1, ttgR -> Mostly uncharacterized, incl. Sulfuric ester hydrolase activity, and Porin activity
CTQ65215.1, CTQ66307.1, CTQ66502.1, yiaV_1, yiaW, CTQ71585.1, nfdA_2, CTQ71854.1, yciB, CTQ73515.1, CTQ73518.1, CTQ73523.1, CTQ73986.1, CTQ74838.1, atsA_1, CTQ74843.1, atsA_2, CTQ74848.1, CTQ74850.1, CTQ76299.1, chaA, gsk, gltS, cpdA_2, CTQ79700.1, CTQ79701.1, CTQ79702.1, CTQ79703.1, CTQ79724.1, CTQ79725.1, CTQ79738.1, aaxA, CTQ79761.1, CTQ79762.1, CTQ79763.1, nfdA_3, atsA_3, phoK, CTQ80165.1, CTQ80166.1, CTQ80167.1, CTQ80168.1, CTQ80169.1, CTQ80170.1, CTQ80889.1, CTQ80890.1, CTQ80891.1, ttgR -> Mostly uncharacterized, incl. Sulfuric ester hydrolase activity, and Porin activity
CTQ65215.1, CTQ66307.1, CTQ66502.1, yiaV_1, CTQ71585.1, nfdA_2, CTQ71854.1, yciB, CTQ74838.1, atsA_1, CTQ74843.1, atsA_2, CTQ74848.1, CTQ74850.1, CTQ76299.1, gltS, CTQ79700.1, CTQ79701.1, CTQ79702.1, CTQ79703.1, aaxA, CTQ79761.1, CTQ79762.1, CTQ79763.1, nfdA_3, atsA_3, phoK, CTQ80165.1, CTQ80166.1, CTQ80167.1, CTQ80168.1, CTQ80169.1, CTQ80170.1, CTQ80889.1, CTQ80890.1, CTQ80891.1, ttgR -> Mostly uncharacterized, incl. Sulfuric ester hydrolase activity, and HupE / UreJ protein
CTQ65215.1, CTQ66307.1, CTQ66502.1, yiaV_1, CTQ71585.1, nfdA_2, CTQ74838.1, atsA_1, CTQ74843.1, atsA_2, CTQ74848.1, CTQ74850.1, CTQ76299.1, gltS, CTQ79700.1, CTQ79701.1, CTQ79702.1, CTQ79703.1, aaxA, CTQ79761.1, CTQ79762.1, CTQ79763.1, nfdA_3, atsA_3, phoK, CTQ80165.1, CTQ80166.1, CTQ80167.1, CTQ80168.1, CTQ80169.1, CTQ80170.1 -> Mostly uncharacterized, incl. Sulfuric ester hydrolase activity, and HupE / UreJ protein
CTQ65215.1, CTQ66502.1, yiaV_1, CTQ71585.1, atsA_1, CTQ74850.1, CTQ76299.1, aaxA, CTQ79761.1, CTQ79762.1, CTQ79763.1, nfdA_3, atsA_3, phoK, CTQ80165.1, CTQ80166.1, CTQ80167.1, CTQ80168.1, CTQ80169.1, CTQ80170.1 -> Mixed, incl. Sulfuric ester hydrolase activity, and Porin activity
CTQ65215.1, CTQ71585.1, atsA_1, CTQ74850.1, CTQ76299.1, atsA_3, phoK, CTQ80165.1, CTQ80166.1, CTQ80167.1, CTQ80168.1, CTQ80169.1, CTQ80170.1 -> Mixed, incl. Sulfuric ester hydrolase activity, and Von Willebrand factor A-like domain superfamily
CTQ80166.1, CTQ80167.1, CTQ80168.1, CTQ80169.1, CTQ80170.1 -> Mixed, incl. Protein of unknown function DUF58, and Magnesium chelatase activity
CTQ65215.1, CTQ71585.1, atsA_1, CTQ74850.1, CTQ76299.1 -> Mixed, incl. Tetratricopeptide repeat, and Domain of unknown function DUF1214
aaxA, CTQ79761.1, CTQ79762.1, CTQ79763.1, nfdA_3 -> Mixed, incl. Protein of unknown function DUF3299, and Porin
CTQ66307.1, CTQ79700.1, CTQ79701.1, CTQ79702.1, CTQ79703.1 -> HupE / UreJ protein, and PPIC-type PPIASE domain
yiaW, CTQ73986.1, chaA, gsk, cpdA_2, CTQ79724.1, CTQ79725.1, CTQ79738.1 -> Mixed, incl. HI0933-like insert domain superfamily, and Cell wall modification
CTQ63982.1, CTQ72494.1, CTQ72497.1, CTQ78263.1, CTQ78265.1, CTQ78267.1, cbh -> Mixed, incl. Secondary bile acid biosynthesis, and DsbB-like superfamily
CTQ72603.1, CTQ74114.1, CTQ74119.1, CTQ79765.1, CTQ79780.1 -> Mixed, incl. YrhK domain, and Membrane transport protein
mepA_1, CTQ64539.1, CTQ64542.1, ycaD_1, minE, minD_1, minC, CTQ65675.1, CTQ66519.1, ycaD_2, yijE_1, mltB_2, yhhQ, queC, queD, queE, queF, CTQ71254.1, CTQ72082.1, fadL, CTQ77161.1, CTQ78474.1, CTQ78484.1, CTQ78486.1, bigR_2, queG, tgt, queA, CTQ80148.1, CTQ80149.1, CTQ80885.1, CTQ80886.1 -> Mixed, incl. Queuosine metabolic process, and Regulation of cell cycle
ycaD_1, CTQ66519.1, ycaD_2, yijE_1, mltB_2, yhhQ, queC, queD, queE, queF, CTQ71254.1, CTQ72082.1, fadL, CTQ77161.1, CTQ78474.1, CTQ78484.1, CTQ78486.1, bigR_2, queG, tgt, queA, CTQ80148.1, CTQ80149.1 -> Mixed, incl. Queuosine metabolic process, and MSF-type transporter YcaD-like
ycaD_1, CTQ66519.1, ycaD_2, yijE_1, mltB_2, CTQ71254.1, fadL, CTQ77161.1 -> Mixed, incl. MSF-type transporter YcaD-like, and Regulation of isomerase activity
